Alternate Carbon Metabolism in Saccharicrinis fermentans DSM 9555 JCM 21142
Subsystem of EMBL GEMs Saccharicrinis fermentans DSM 9555 JCM 21142, a genome-scale metabolic model of Saccharicrinis fermentans DSM 9555 JCM 21142. It holds 89 reactions and 81 genes.
The model file names no subsystems; reactions are grouped by the subsystem or pathway that their identifiers have in BiGG, VMH, KEGG or MetaCyc, so a group may be only a fragment of its pathway.

reaction | equation | compartment | EC | gene rule | PMID
5DGLCNR: 5-dehydro-D-gluconate reductase | 5-Dehydro-D-gluconate + H+ + NADPH <=> D-Gluconate + NADP+ | cytosol | 1.1.1.69 | WP_027472016.1 | -
A5PISO: Arabinose-5-phosphate isomerase | D-Ribulose 5-phosphate <=> D-Arabinose 5-phosphate | cytosol | 5.3.1.13 | - | -
AAMYLpp: Alpha-amylase (periplasm) | 1,4-alpha-D-glucan => Maltohexaose | periplasm | - | WP_027470641.1 | -
ACM6PH: N-acetylmuramate 6-phosphate hydrolase | N-acetylmuramate 6-phosphate + H2O => N-Acetyl-D-glucosamine 6-phosphate + D-Lactate | cytosol | 4.2.1.126 | - | -
AMANAPEr: N-acetylmannosamine 6-phosphate epimerase | N-Acetyl-D-mannosamine 6-phosphate <=> N-Acetyl-D-glucosamine 6-phosphate | cytosol | 5.1.3.9 | - | -
ALCD19: Alcohol dehydrogenase (glycerol) | D-Glyceraldehyde + H+ + NADH <=> Glycerol + NAD+ | cytosol | 1.1.1.72 | WP_027471329.1 or WP_044213925.1 | -
ALCD4: Alcohol dehydrogenase (butanol) | NAD+ + Butanol <=> Butanal + H+ + NADH | cytosol | 1.1.1, 1.1.1.- | WP_027471329.1 | -
ALLTAMH: Allantoate amidohydrolase | Allantoate + 2 H+ + 2 H2O => CO2 + 2 Ammonium + (-)-Ureidoglycolate | cytosol | 3.5.3.9 | - | -
ALTRH: Altronate hydrolase | D-Altronate => 2-Dehydro-3-deoxy-D-gluconate + H2O | cytosol | 4.2.1.7 | WP_027473855.1 | -
DDGLK: 2-dehydro-3-deoxygluconokinase | 2-Dehydro-3-deoxy-D-gluconate + ATP => 2-Dehydro-3-deoxy-D-gluconate 6-phosphate + ADP + H+ | cytosol | 2.7.1.45 | WP_027472020.1 | -
AMANK: N-acetyl-D-mannosamine kinase | N-Acetyl-D-mannosamine + ATP => N-Acetyl-D-mannosamine 6-phosphate + ADP + H+ | cytosol | 2.7.1.60 | - | -
ARABDI: L-fucose isomerase | D Arabinose <=> D-Ribulose | cytosol | 5.3.1.3 | WP_027471325.1 or WP_027472330.1 | -
ARAI: L-arabinose isomerase | L-Arabinose <=> L-Ribulose | cytosol | 5.3.1.4 | WP_027470813.1 | -
RBK_L1: L-ribulokinase (L-ribulose) | ATP + L-Ribulose => ADP + H+ + L-Ribulose 5-phosphate | cytosol | 2.7.1.16 | WP_027470817.1 | -
RBP4E: L-ribulose-phosphate 4-epimerase | L-Ribulose 5-phosphate <=> D-Xylulose 5-phosphate | cytosol | 5.1.3.4 | WP_027470815.1 | -
ARGDr: Arginine deiminase | L-Arginine + H2O => L-Citrulline + Ammonium | cytosol | 3.5.3.6 | WP_027473701.1 | -
CDGUNPD: 3,5-cyclic-nucleotide phosphodiesterase | H2O + Cyclic diguanosine monophosphate => H+ + 5-Phosphoguanylyl(3->5)guanosine | cytosol | - | WP_027471542.1 or WP_027472525.1 or WP_027472721.1 or WP_044213599.1 | -
DHEDAA: 2,4-dihydroxyhept-2-ene-1,7-dioic acid aldolase | 2,4-Dihydroxyhept-2-enedioate => Pyruvate + Succinic semialdehyde | cytosol | 4.1.2.52 | - | -
MCITL2: Methylisocitrate lyase | Methylisocitrate <=> Pyruvate + Succinate | cytosol | 4.1.3.30 | - | -
DTARTD: D(-)-tartrate dehydratase | D-tartrate => H2O + Oxaloacetate | cytosol | 4.2.1.81 | WP_027471778.1 | -
MCITS: 2-methylcitrate synthase | H2O + Oxaloacetate + Propanoyl-CoA => 2-Methylcitrate + CoA + H+ | cytosol | 2.3.3.5 | WP_027472518.1 | -
FCI: L-fucose isomerase | L-Fucose <=> L-fuculose | cytosol | 5.3.1.3 | WP_027471325.1 | -
FCLK: L-fuculokinase | ATP + L-fuculose => ADP + L-Fuculose 1-phosphate + H+ | cytosol | 2.7.1.51 | WP_044262659.1 | -
FCLPA: L-fuculose 1-phosphate aldolase | L-Fuculose 1-phosphate <=> Dihydroxyacetone phosphate + L-Lactaldehyde | cytosol | 4.1.2.17 | WP_027471328.1 | -
ALKP: Alkaline phosphatase | Dihydroxyacetone phosphate + H2O => Dihydroxyacetone + Phosphate | cytosol | 3.1.3.2 | WP_027471358.1 | -
G3PD2: Glycerol-3-phosphate dehydrogenase (NADP) | Glycerol 3-phosphate + NADP+ <=> Dihydroxyacetone phosphate + H+ + NADPH | cytosol | 1.1.1.94 | WP_027472895.1 | -
RMPA: Rhamnulose-1-phosphate aldolase | L-Rhamnulose 1-phosphate <=> Dihydroxyacetone phosphate + L-Lactaldehyde | cytosol | 4.1.2.19 | - | -
TGBPA: Tagatose-bisphosphate aldolase | D-Tagatose 1,6-biphosphate <=> Dihydroxyacetone phosphate + Glyceraldehyde 3-phosphate | cytosol | 4.1.2.40 | - | -
LCADi: Lactaldehyde dehydrogenase | H2O + L-Lactaldehyde + NAD+ => 2 H+ + L-Lactate + NADH | cytosol | 1.2.1.22 | WP_027473834.1 | -
LCARS: Lacaldehyde reductase (S-propane-1,2-diol forming) | H+ + L-Lactaldehyde + NADH <=> (S)-Propane-1,2-diol + NAD+ | cytosol | 1.1.1.77 | WP_027471329.1 or WP_027471571.1 | -
FFSD: Beta-fructofuranosidase | H2O + Sucrose 6-phosphate => D-Fructose + D-Glucose 6-phosphate | cytosol | 3.2.1.26 | WP_027473372.1 | -
HEX7: Hexokinase (D-fructose:ATP) | ATP + D-Fructose => ADP + D-Fructose 6-phosphate + H+ | cytosol | 2.7.1.4 | WP_027472229.1 or WP_027473250.1 | -
F6PP: D-fructose 6-phosphate phosphatase | D-Fructose 6-phosphate + H2O => D-Fructose + Phosphate | cytosol | - | WP_027472870.1 | -
XYLI2: Xylose isomerase | D-Glucose <=> D-Fructose | cytosol | 5.3.1.5 | WP_027471746.1 | -
MAN6PI: Mannose-6-phosphate isomerase | D-Mannose 6-phosphate <=> D-Fructose 6-phosphate | cytosol | 5.3.1.8 | WP_027470842.1 or WP_027473067.1 | -
SBTPD: Sorbitol-6-phosphate dehydrogenase | NAD+ + D-Sorbitol 6-phosphate <=> D-Fructose 6-phosphate + H+ + NADH | cytosol | 1.1.1.140 | WP_027471318.1 | -
PGMT: Phosphoglucomutase | D-Glucose 1-phosphate <=> D-Glucose 6-phosphate | cytosol | 5.4.2.5 | WP_027472263.1 or WP_081735986.1 | -
TRE6PS: Alpha,alpha-trehalose-phosphate synthase (UDP-forming) | D-Glucose 6-phosphate + UDPglucose => H+ + Alpha,alpha'-Trehalose 6-phosphate + UDP | cytosol | 2.4.1.15 | - | -
TRE6PH: Trehalose-6-phosphate hydrolase | H2O + Alpha,alpha'-Trehalose 6-phosphate => D-Glucose 6-phosphate + D-Glucose | cytosol | 3.2.1.93 | WP_027473391.1 | -
FORCT: Formyl-CoA Transferase | Formyl-CoA + Oxalate <=> Formate + Oxalyl-CoA | cytosol | 2.8.3.16 | WP_027473837.1 | -
G3PT: Glycerol-3-phosphatase | Glycerol 3-phosphate + H2O => Glycerol + Phosphate | cytosol | 3.1.3.21 | WP_027472870.1 | -
G6PDA: Glucosamine-6-phosphate deaminase | D-Glucosamine 6-phosphate + H2O => D-Fructose 6-phosphate + Ammonium | cytosol | 3.5.99.6 | WP_027473753.1 | -
GALS3: A-galactosidase (melibiose) | H2O + Melibiose => D-Galactose + D-Glucose | cytosol | 3.2.1.22 | WP_027473390.1 | -
GALKr: Galactokinase | ATP + D-Galactose <=> ADP + Alpha-D-Galactose 1-phosphate + H+ | cytosol | 2.7.1.6 | WP_027471549.1 | -
UGLT: UDPglucose--hexose-1-phosphate uridylyltransferase | Alpha-D-Galactose 1-phosphate + UDPglucose <=> D-Glucose 1-phosphate + UDPgalactose | cytosol | 2.7.7.12 | WP_027471760.1 | -
UDPG4E: UDPglucose 4-epimerase | UDPglucose <=> UDPgalactose | cytosol | 5.1.3.2 | WP_027470336.1 or WP_027471792.1 or WP_027473313.1 or WP_052342919.1 | -
GLTPD: Galactitol-1-phosphate dehydrogenase | Galactitol 1-phosphate + NAD+ <=> H+ + NADH + D-Tagatose 6-phosphate | cytosol | 1.1.1.251, 1.1.1. | WP_027473848.1 | -
PFK_2: Phosphofructokinase | ATP + D-Tagatose 6-phosphate => ADP + H+ + D-Tagatose 1,6-biphosphate | cytosol | 2.7.1.56 | WP_027472571.1 or WP_027473034.1 | -
GUI1: Glucuronate isomerase (D-glucuronate) | D-Glucuronate <=> D-Fructuronate | cytosol | 5.3.1.12 | WP_027472019.1 | -
MANAO: Mannonate oxidoreductase | D-Mannonate + NAD+ <=> D-Fructuronate + H+ + NADH | cytosol | 1.1.1.57 | WP_027470487.1 or WP_027473251.1 | -
GUI2: Glucuronate isomerase (D-galacturonate) | D-Galacturonate <=> D-Tagaturonate | cytosol | 5.3.1.12 | WP_027472019.1 | -
TAGURr: Tagaturonate reductase | D-Altronate + NAD+ <=> H+ + NADH + D-Tagaturonate | cytosol | 1.1.1.58 | WP_027473856.1 | -
HPYRRx: Hydroxypyruvate reductase (NADH) | H+ + Hydroxypyruvate + NADH => (R)-Glycerate + NAD+ | cytosol | 1.1.1.81 | WP_027471089.1 or WP_044214061.1 | -
INOSR: Ketoinositol reductase | Myo-Inositol + NADP+ <=> H+ + NADPH + 2-Inosose | cytosol | - | WP_027472864.1 | -
LACZ: B-galactosidase | H2O + Lactose => D-Galactose + D-Glucose | cytosol | 3.2.1.23 | WP_027470822.1 or WP_027471341.1 or WP_027471409.1 or WP_027473398.1 or WP_027473530.1 or WP_044212381.1 or WP_052343407.1 | -
LACZpp: B-galactosidase | H2O + Lactose => D-Galactose + D-Glucose | periplasm | 3.2.1.23 | WP_027473398.1 | -
LYXI: Lyxose isomerase | L-Lyxose => L-Xylulose | cytosol | 5.3.1.- | WP_027473474.1 | -
XYLK2: L-xylulokinase | ATP + L-Xylulose => ADP + H+ + L-Xylulose 5-phosphate | cytosol | 2.7.1.53 | WP_027470817.1 | -
X5PL3E: L-xylulose 5-phosphate 3-epimerase | L-Xylulose 5-phosphate => L-Ribulose 5-phosphate | cytosol | 5.1.3.22 | WP_027470815.1 | -
MLTG5: Maltodextrin glucosidase (maltoheptaose) | H2O + Maltoheptaose => D-Glucose + Maltohexaose | cytosol | 3.2.1.20 | WP_027473390.1 or WP_044262819.1 | -
MLTG4: Maltodextrin glucosidase (maltohexaose) | H2O + Maltohexaose => D-Glucose + Maltopentaose | cytosol | 3.2.1.20 | WP_027473390.1 or WP_044262819.1 | -
MLTG3: Maltodextrin glucosidase (maltopentaose) | H2O + Maltopentaose => D-Glucose + Maltotetraose | cytosol | 3.2.1.74 | WP_027473390.1 or WP_044262819.1 | -
MLTG2: Maltodextrin glucosidase (maltotetraose) | H2O + Maltotetraose => D-Glucose + Maltotriose | cytosol | - | WP_027473390.1 or WP_044262819.1 | -
MLTG1: Maltodextrin glucosidase (maltotriose) | H2O + Maltotriose => D-Glucose + Maltose | cytosol | 3.2.1.20 | WP_027473390.1 or WP_044262819.1 | -
MMM: Methylmalonyl-CoA mutase | Succinyl-CoA => (S)-Methylmalonyl-CoA | cytosol | - | WP_027472719.1 | -
MMCD: Methylmalonyl-CoA decarboxylase | H+ + (S)-Methylmalonyl-CoA => CO2 + Propanoyl-CoA | cytosol | 4.1.1.9 | - | -
POR3b: Pyruvate synthase | 2-Oxobutanoate + CoA + Ferredoxin (oxidized form 4:2) <=> CO2 + H+ + Propanoyl-CoA + Ferredoxin (reduced form 4:2) | cytosol | - | - | -
VOR1b: 4-methyl-2-oxopentaoate dehydrogenase (ferredoxin) | 4-Methyl-2-oxopentanoate + CoA + Ferredoxin (oxidized form 4:2) <=> CO2 + H+ + Isovaleryl-CoA + Ferredoxin (reduced form 4:2) | cytosol | - | - | -
VOR2b: 3-methyl-2-oxobutanoate dehydrogenase (ferredoxin) | 3-Methyl-2-oxobutanoate + CoA + Ferredoxin (oxidized form 4:2) <=> CO2 + H+ + Isobutyryl-CoA + Ferredoxin (reduced form 4:2) | cytosol | - | - | -
PTA2: Phosphate acetyltransferase | Phosphate + Propanoyl-CoA => CoA + Propanoyl phosphate | cytosol | 2.3.1.8 | WP_027470873.1 | -
PPAKr: Propionate kinase | ADP + Propanoyl phosphate <=> ATP + Propionate (n-C3:0) | cytosol | 2.7.2.15 | WP_027470875.1 | -
ACCOAL: Acetate-CoA ligase (ADP-forming) | ATP + CoA + Propionate (n-C3:0) => ADP + Phosphate + Propanoyl-CoA | cytosol | 6.2.1.13 | WP_027471240.1 | -
MME: Methylmalonyl-CoA epimerase | (R)-Methylmalonyl-CoA <=> (S)-Methylmalonyl-CoA | cytosol | 5.1.99.1 | WP_027473381.1 | -
MMM2: Methylmalonyl-CoA mutase | Succinyl-CoA => (R)-Methylmalonyl-CoA | cytosol | 5.4.99.2 | WP_027472719.1 or (WP_027472718.1 and WP_027472719.1) | -
MNNH: D-mannonate hydrolyase | D-Mannonate => 2-Dehydro-3-deoxy-D-gluconate + H2O | cytosol | 4.2.1.8 | WP_027472023.1 | -
OBTFL: 2-Oxobutanoate formate lyase | 2-Oxobutanoate + CoA => Formate + Propanoyl-CoA | cytosol | 2.3.1.54 | WP_027472421.1 or (WP_027471038.1 and WP_044262739.1) or (WP_027472421.1 and WP_044212368.1) | -
PMANM: Phosphomannomutase | D-Mannose 1-phosphate <=> D-Mannose 6-phosphate | cytosol | 5.4.2.8 | WP_027470247.1 or WP_027471173.1 | -
MN6PP: Mannose 6-phosphate phosphatase | H2O + D-Mannose 6-phosphate => D-Mannose + Phosphate | cytosol | - | WP_027472870.1 | -
HEX4: Hexokinase (D-mannose:ATP) | ATP + D-Mannose => ADP + H+ + D-Mannose 6-phosphate | cytosol | 2.7.1.7 | - | -
PPM2: Phosphopentomutase 2 (deoxyribose) | 2-Deoxy-D-ribose 1-phosphate <=> 2-Deoxy-D-ribose 5-phosphate | cytosol | 5.4.2.7 | - | -
DRPA: Deoxyribose-phosphate aldolase | 2-Deoxy-D-ribose 5-phosphate => Acetaldehyde + Glyceraldehyde 3-phosphate | cytosol | 4.1.2.4 | WP_027473009.1 | -
ALDD2x: Aldehyde dehydrogenase (acetaldehyde, NAD) | Acetaldehyde + H2O + NAD+ => Acetate + 2 H+ + NADH | cytosol | 1.2.1.5 | WP_044213076.1 | -
RMI: L-rhamnose isomerase | L-Rhamnose <=> L-Rhamnulose | cytosol | 5.3.1.14 | WP_027473474.1 | -
RMK: Rhamnulokinase | ATP + L-Rhamnulose => ADP + H+ + L-Rhamnulose 1-phosphate | cytosol | 2.7.1.5 | WP_027473472.1 | -
SUCR: Sucrose hydrolyzing enzyme | H2O + Sucrose => D-Fructose + D-Glucose | cytosol | 3.2.1.48 | WP_027473372.1 | -
XYLI1: Xylose isomerase | D-Xylose <=> D-Xylulose | cytosol | 5.3.1.5 | WP_027471746.1 | -
XYLK: Xylulokinase | ATP + D-Xylulose => ADP + H+ + D-Xylulose 5-phosphate | cytosol | 2.7.1.17 | WP_027470817.1 or WP_027471747.1 | -
R5PP: Ribose 5-phosphate phosphatase | H2O + Alpha-D-Ribose 5-phosphate => Phosphate + D-Ribose | cytosol | - | WP_027472870.1 | -
RBK: Ribokinase | ATP + D-Ribose => ADP + H+ + Alpha-D-Ribose 5-phosphate | cytosol | 2.7.1.15 | WP_027473154.1 | -